Amino Acid Metabolism in Meiothermus rufus DSM 22234
Subsystem of EMBL GEMs Meiothermus rufus DSM 22234, a genome-scale metabolic model of Meiothermus rufus DSM 22234. It holds 7 reactions and 8 genes.
The model file names no subsystems; reactions are grouped by the subsystem or pathway that their identifiers have in BiGG, VMH, KEGG or MetaCyc, so a group may be only a fragment of its pathway.

- L-Alanine + H2O + NAD+ -> H+ + NADH + Ammonium + Pyruvate in the cytosol. L-alanine dehydrogenase (EC 1.4.1.1), encoded by WP_027882770.1.
- 2-Oxoglutarate + L-Glutamine + 2 H+ + Ferredoxin (reduced form 4:2) -> 2 L-Glutamate + Ferredoxin (oxidized form 4:2) in the cytosol. Glutamate synthase (Ferredoxin), encoded by WP_027882820.1.
- N2-Acetyl-L-ornithine + L-Glutamate <-> N-Acetyl-L-glutamate + Ornithine in the cytosol. Ornithine transacetylase (EC 2.3.1.35), encoded by WP_027881604.1 or WP_027881767.1.
- ATP + CoA + 4-Hydroxyphenylacetate -> AMP + Diphosphate + 4 Hydroxyphenylacetyl CoA C29H42N7O18P3S in the cytosol. Phenylacetate-CoA ligase (hydroxyphenylacetate) (EC 6.2.1.-), encoded by WP_027881649.1.
- ATP + CoA + Indole 3 acetate -> AMP + Diphosphate + S-2-(indol-3-yl)acetyl-CoA in the cytosol. Phenylacetate-CoA ligase (indoleacetate), encoded by WP_027881649.1.
- Glyceraldehyde 3-phosphate + L-Glutamine + Alpha-D-Ribose 5-phosphate -> L-Glutamate + H+ + 3 H2O + Phosphate + Pyridoxal 5'-phosphate in the cytosol. Pyridoxal-5-phosphate synthase, encoded by WP_027882729.1 and WP_027883046.1.
- L-Glutamate 5-semialdehyde + H2O + NAD+ -> L-Glutamate + 2 H+ + NADH in the cytosol. PUTA3 (EC 1.2.1.88), encoded by WP_027881542.1.

Genes: WP_027882770.1, WP_027882820.1, WP_027881604.1, WP_027881767.1, WP_027881649.1, WP_027882729.1, WP_027883046.1, WP_027881542.1